Organism: Chenopodium quinoa
Source: MapMan bin assignment (MapMan store resource 546)

Genes assigned to this bin (2):
- aur62004190-ra
- aur62013655-ra

MapMan bin: Amino acid metabolism > amino acid degradation > arginine > arginase
Identifier: 4.6.1.1
Parent bin: Amino acid metabolism > amino acid degradation > arginine
